Chromatin organisation > DNA methylation > RNA-independent DNA methylation
Brassica rapa, MapMan bin assignment (PLAZA 5.0)

Identifier: 12.5.2
Parent bin: Chromatin organisation > DNA methylation
Child terms with annotated genes: Chromatin organisation > DNA methylation > RNA-independent DNA methylation > chromatin remodeling factor (DDM1) (2); Chromatin organisation > DNA methylation > RNA-independent DNA methylation > DNA methyltransferase (MET) (3); Chromatin organisation > DNA methylation > RNA-independent DNA methylation > regulatory cofactor (ORTH/VIM) (3); Chromatin organisation > DNA methylation > RNA-independent DNA methylation > DNA chromomethylase (CMT) (3); Chromatin organisation > DNA methylation > RNA-independent DNA methylation > ASI1-AIPP1-EDM2 chromatin silencing regulator complex (7); Chromatin organisation > DNA methylation > RNA-independent DNA methylation > BRAT1-BRP1 anti-silencing regulator complex (3)

Chromatin organisation > DNA methylation > RNA-independent DNA methylation > chromatin remodeling factor (DDM1) (2):
BraA07t29446Z, BraA09t36627Z

Chromatin organisation > DNA methylation > RNA-independent DNA methylation > DNA methyltransferase (MET) (3):
BraA04t17374Z, BraA06t26739Z, BraA09t41110Z

Chromatin organisation > DNA methylation > RNA-independent DNA methylation > regulatory cofactor (ORTH/VIM) (3):
- BraA09t40977Z
- BraA09t41140Z
- BraA07t30875Z

Chromatin organisation > DNA methylation > RNA-independent DNA methylation > DNA chromomethylase (CMT) (3):
BraA01t01051Z, BraA06t24002Z, BraA06t26107Z

Chromatin organisation > DNA methylation > RNA-independent DNA methylation > ASI1-AIPP1-EDM2 chromatin silencing regulator complex (7):
- BraA09t36257Z
- BraA06t26852Z
- BraA05t22201Z
- BraA02t06033Z
- BraA03t09836Z
- BraA10t44684Z
- BraA10t42729Z

Chromatin organisation > DNA methylation > RNA-independent DNA methylation > BRAT1-BRP1 anti-silencing regulator complex (3):
BraA03t13065Z BraA09t42057Z BraA10t42726Z
